APOL2: predicted functional interactions
Reactome functional interaction network. Organism: Homo sapiens.

APOL2 has a predicted functional interaction (classifier score) with APOL1 (0.89).